Gut microbiome atlas model msp_0095: Aminoacyl-tRNA biosynthesis
Organism: unclassified Ruminococcaceae (metagenomic species pangenome msp_0095)
18 reactions.
The model file names no subsystems; reactions are grouped by the subsystem or pathway that their identifiers have in BiGG, VMH, KEGG or MetaCyc, so a group may be only a fragment of its pathway.

1. L-Tyrosine:tRNA(Tyr) ligase (AMP-forming) (rxn06280), EC 6.1.1.1
   ATP + H+ + L-Tyrosine + tRNA(Tyr) => PPi + AMP + L-Tyrosyl-tRNA(Tyr)  (cytosol)

2. L-Alanine:tRNA(Ala) ligase (AMP-forming) (rxn06300), EC 6.1.1.7
   ATP + L-Alanine + H+ + tRNA(Ala) => PPi + AMP + L-Alanyl-tRNA  (cytosol)

3. L-Arginine:tRNA(Arg) ligase (AMP-forming) (rxn06432), EC 6.1.1.19
   ATP + L-Arginine + H+ + tRNA(Arg) => PPi + AMP + L-Arginyl-tRNA  (cytosol)

4. L-Asparagine:tRNA(Asn) ligase (AMP-forming) (rxn06434), EC 6.1.1.22
   ATP + H+ + L-Asparagine + tRNA(Asn) => PPi + AMP + Asn-tRNA(Asn)  (cytosol)

5. L-Cysteine:tRNA(Cys) ligase (AMP-forming) (rxn06435), EC 6.1.1.16
   ATP + H+ + L-Cysteine + tRNA(Cys) => PPi + AMP + L-Cysteinyl-tRNA(Cys)  (cytosol)

6. L-Glutamine:tRNA(Gln) ligase (AMP-forming) (rxn06437), EC 6.1.1.18
   ATP + L-Glutamine + H+ + tRNA(Gln) => PPi + AMP + Gln-tRNA(Gln)  (cytosol)

7. Glycine:tRNA(Gly) ligase (AMP-forming) (rxn06438), EC 6.1.1.14
   ATP + Glycine + H+ + tRNA(Gly) => PPi + AMP + Glycyl-tRNA(Gly)  (cytosol)

8. L-Histidine:tRNA(His) ligase (AMP-forming) (rxn06439), EC 6.1.1.21
   ATP + H+ + L-Histidine + tRNA(His) => PPi + AMP + L-Histidyl-tRNA(His)  (cytosol)

9. L-Isoleucine:tRNA(Ile) ligase (AMP-forming) (rxn06440), EC 6.1.1.5
   ATP + H+ + L-Isoleucine + tRNA(Ile) => PPi + AMP + L-Isoleucyl-tRNA(Ile)  (cytosol)

10. L-Leucine:tRNA(Leu) ligase (AMP-forming) (rxn06441), EC 6.1.1.4
   ATP + H+ + L-Leucine + tRNA(Leu) => PPi + AMP + L-Leucyl-tRNA  (cytosol)

11. L-Methionine:tRNAMet ligase (AMP-forming) (rxn06443), EC 6.1.1.10
   ATP + L-Methionine + H+ + tRNA(Met) => PPi + AMP + L-Methionyl-tRNA  (cytosol)

12. L-Phenylalanine:tRNA(Ala) ligase (AMP-forming) (rxn06444), EC 6.1.1.20
   ATP + L-Phenylalanine + H+ + tRNA(Phe) => PPi + AMP + L-Phenylalanyl-tRNA(Phe)  (cytosol)

13. L-Proline:tRNA(Pro) ligase (AMP-forming) (rxn06445), EC 6.1.1.15
   ATP + H+ + L-Proline + tRNA(Pro) => PPi + AMP + L-Prolyl-tRNA(Pro)  (cytosol)

14. L-Serine:tRNA(Ser) ligase (AMP-forming) (rxn06446), EC 6.1.1.11
   ATP + L-Serine + tRNA(Ser) => PPi + AMP + L-Seryl-tRNA(Ser)  (cytosol)

15. L-Threonine:tRNA(Thr) ligase (AMP-forming) (rxn06447), EC 6.1.1.3
   ATP + L-Threonine + tRNA(Thr) => PPi + AMP + L-Threonyl-tRNA(Thr)  (cytosol)

16. L-Tryptophan -tRNA(Trp) ligase (AMP-forming) (rxn06448), EC 6.1.1.2
   ATP + L-Tryptophan + H+ + tRNA(Trp) => PPi + AMP + L-Tryptophanyl-tRNA(Trp)  (cytosol)

17. L-Valine:tRNAVal ligase (AMP-forming) (rxn06449), EC 6.1.1.9
   ATP + H+ + L-Valine + tRNA(Val) => PPi + AMP + L-Valyl-tRNA(Val)  (cytosol)

18. L-Aspartate:tRNA(Asp) ligase (AMP-forming) (rxn06936), EC 6.1.1.12, 6.1.1.23
   ATP + L-Aspartate + H+ + tRNA(Asp) => PPi + AMP + L-Aspartyl-tRNA(Asp)  (cytosol)